Folate transport and metabolism - Lytechinus variegatus (green sea urchin)
KEGG pathway lvg04981
Organism: Lytechinus variegatus (green sea urchin) (Eukaryotes > Animals > other Deuterostomes > Echinoderms)
The steps and any description are KEGG's general ones. This genome's genes are matched to them by orthology.
Class: Organismal Systems > Digestive system

Genes
121409340: proton-coupled folate transporter-like [K14613]
121416510: proton-coupled folate transporter-like [K14613]
121417011: proton-coupled folate transporter-like [K14613]
121417182: proton-coupled folate transporter-like isoform X1 [K14613]
121417183: proton-coupled folate transporter-like [K14613]
121417335: proton-coupled folate transporter-like [K14613]
121417378: proton-coupled folate transporter-like [K14613]
121417451: proton-coupled folate transporter-like [K14613]
121417496: proton-coupled folate transporter-like [K14613]
121419279: proton-coupled folate transporter-like [K14613]
121419433: proton-coupled folate transporter-like isoform X1 [K14613]
121420986: proton-coupled folate transporter-like [K14613]
121421480: proton-coupled folate transporter-like isoform X1 [K14613]
121421486: proton-coupled folate transporter-like [K14613]
121421498: proton-coupled folate transporter-like [K14613]
121431883: proton-coupled folate transporter-like [K14613]
mthfs (121415509): 5-formyltetrahydrofolate cyclo-ligase-like [K01934; EC 6.3.3.2]
mthfd1 (121418555): C-1-tetrahydrofolate synthase, cytoplasmic-like isoform X1 [K00288; EC 1.5.1.5, 3.5.4.9, 6.3.4.3]
121427223: methylenetetrahydrofolate reductase-like [K25004; EC 1.5.1.53]
121423292: multidrug resistance-associated protein 1-like isoform X1 [K05667]
121429569: multidrug resistance-associated protein 5-like [K05668]
121429576: multidrug resistance-associated protein 5-like [K05668]
121429605: multidrug resistance-associated protein 5-like isoform X1 [K05668]
121429616: multidrug resistance-associated protein 5-like isoform X1 [K05668]
121429687: multidrug resistance-associated protein 5-like isoform X1 [K05668]
121429715: multidrug resistance-associated protein 5-like isoform X1 [K05668]
121429791: multidrug resistance-associated protein 5-like isoform X1 [K05668]
121406582: solute carrier organic anion transporter family member 2A1-like isoform X1 [K14352]
121431105: solute carrier organic anion transporter family member 2A1-like [K14352]
121431234: solute carrier organic anion transporter family member 2A1-like [K14352]
121431237: solute carrier organic anion transporter family member 1B3-like [K14352]
121427516: ABC transporter G family member 21-like isoform X1 [K05681]
121427919: ABC transporter G family member 9-like [K05681]
121431580: broad substrate specificity ATP-binding cassette transporter ABCG2-like isoform X1 [K05681]
121431948: broad substrate specificity ATP-binding cassette transporter ABCG2-like [K05681]
121410211: folylpolyglutamate synthase, mitochondrial-like [K01930; EC 6.3.2.17]
121411313: folylpolyglutamate synthase, mitochondrial-like [K01930; EC 6.3.2.17]
121425259: folylpolyglutamate synthase, mitochondrial-like [K01930; EC 6.3.2.17]
121428503: folylpolyglutamate synthase, mitochondrial-like isoform X1 [K01930; EC 6.3.2.17]
121429650: folylpolyglutamate synthase, mitochondrial-like [K01930; EC 6.3.2.17]
121410592: dihydrofolate reductase-like [K00287; EC 1.5.1.3]
shmt2 (121410741): serine hydroxymethyltransferase, mitochondrial-like [K00600; EC 2.1.2.1]
121422525: serine hydroxymethyltransferase-like isoform X1 [K00600; EC 2.1.2.1]
121421488: thymidylate synthase-like [K00560; EC 2.1.1.45]
121421492: LOW QUALITY PROTEIN: thymidylate synthase-like [K00560; EC 2.1.1.45]
121428321: ATP-binding cassette sub-family C member 4-like isoform X1 [K05673]
121429462: ATP-binding cassette sub-family C member 4-like [K05673]
121424930: folate receptor gamma-like [K13649]
121425230: folate receptor gamma-like [K13649]
121406307: organic cation transporter protein-like [K08205]
121412565: betaine--homocysteine S-methyltransferase 1-like [K00544; EC 2.1.1.5]
121412567: betaine--homocysteine S-methyltransferase 1-like [K00544; EC 2.1.1.5]
121412605: betaine--homocysteine S-methyltransferase 1-like [K00544; EC 2.1.1.5]
121412606: betaine--homocysteine S-methyltransferase 1-like [K00544; EC 2.1.1.5]
121412617: betaine--homocysteine S-methyltransferase 1-like [K00544; EC 2.1.1.5]
121412893: betaine--homocysteine S-methyltransferase 1-like [K00544; EC 2.1.1.5]
121412894: betaine--homocysteine S-methyltransferase 1-like [K00544; EC 2.1.1.5]
121412895: betaine--homocysteine S-methyltransferase 1-like [K00544; EC 2.1.1.5]
121412908: betaine--homocysteine S-methyltransferase 1-like [K00544; EC 2.1.1.5]
121412910: betaine--homocysteine S-methyltransferase 1-like [K00544; EC 2.1.1.5]
121413428: betaine--homocysteine S-methyltransferase 1-like [K00544; EC 2.1.1.5]
121413459: betaine--homocysteine S-methyltransferase 1-like [K00544; EC 2.1.1.5]
121413680: betaine--homocysteine S-methyltransferase 1-like [K00544; EC 2.1.1.5]
121416265: betaine--homocysteine S-methyltransferase 1-like isoform X1 [K00544; EC 2.1.1.5]
121416295: betaine--homocysteine S-methyltransferase 1-like isoform X1 [K00544; EC 2.1.1.5]
121418373: betaine--homocysteine S-methyltransferase 1-like [K00544; EC 2.1.1.5]
121418374: betaine--homocysteine S-methyltransferase 1-like [K00544; EC 2.1.1.5]
121426596: betaine--homocysteine S-methyltransferase 1-like [K00544; EC 2.1.1.5]
121430178: homocysteine S-methyltransferase YbgG-like [K00547; EC 2.1.1.10]
121418244: methionine synthase-like [K00548; EC 2.1.1.13]
